One subsystem of KBase model GCF_000013445.1, a genome-scale metabolic model of Methanospirillum hungatei JF-1: 18 reactions and 1 gene.
The model file names no subsystems; reactions are grouped by the subsystem or pathway that their identifiers have in BiGG, VMH, KEGG or MetaCyc, so a group may be only a fragment of its pathway.

- UDP-N-acetylglucosamine + H+ + HMA -> UDP-3-O-(beta-hydroxymyristoyl)-N-acetylglucosamine + ACP in the cytosol. (R)-3-Hydroxytetradecanoly-[acyl-carrier-protein]:UDP-N-acetyl-glucosamine 3-O-(3-hydroxytetradecanoyl)transferase (EC 2.3.1.129), no gene assigned.
- H2O + UDP-3-O-(beta-hydroxymyristoyl)-N-acetylglucosamine -> Acetate + UDP-3-O-(beta-hydroxymyristoyl)-D-glucosamine in the cytosol. UDP-3-O-[(3R)-3-hydroxymyristoyl]-N-acetylglucosamine amidohydrolase (EC 3.5.1.108), no gene assigned.
- UDP-3-O-(beta-hydroxymyristoyl)-D-glucosamine + HMA -> UDP-2,3-bis(3-hydroxytetradecanoyl)glucosamine + ACP in the cytosol. (3R)-3-hydroxymyristoyl-[acyl-carrier protein]:UDP-3-O-[(3R)-3-hydroxymyristoyl]-alpha-D-glucosamine N-acetyltransferase (EC 2.3.1.191), encoded by MHUN_RS17960.
- UDP-2,3-bis(3-hydroxytetradecanoyl)glucosamine + Lipid X -> UDP + Lipid A disaccharide in the cytosol. UDP-2,3-bis(3-hydroxytetradecanoyl)glucosamine:2,3-bis-(3-hydroxytetradecanoyl)-alpha-D-glucosaminyl-1-phosphate 2,3-bis(3-hydroxytetradecanoyl)-glucosaminyltransferase (EC 2.4.1.182), no gene assigned.
- ATP + Lipid A disaccharide -> ADP + H+ + Lipid IV(A) in the cytosol. ATP:2,3,2',3'-tetrakis(3-hydroxytetradecanoyl)-D-glucosaminyl-beta-D-1,6-glucosaminyl-alpha-phosphate 4-O'-phosphotransferase (EC 2.7.1.130), no gene assigned.
- CMP-KDO + Lipid IV(A) -> CMP + H+ + KDO-lipid IV(A) in the cytosol. CMP-3-deoxy-D-manno-oct-2-ulosonate:lipid IVA 3-deoxy-D-manno-oct-2-ulosonate transferase (EC 2.4.99.12), no gene assigned.
- CMP-KDO + KDO-lipid IV(A) -> CMP + H+ + kdo2-lipid iva in the cytosol. CMP-3-deoxy-D-manno-oct-2-ulosonate:(KDO)-lipid IVA 3-deoxy-D-manno-oct-2-ulosonate transferase (EC 2.4.99.13), no gene assigned.
- kdo2-lipid iva + Dodecanoyl-ACP -> Lauroyl-KDO2-lipid IV(A) + ACP in the cytosol. Endotoxin Synthesis (lauroyl transferase) (EC 2.3.1.-, 2.3.1.241), no gene assigned.
- Lauroyl-KDO2-lipid IV(A) + Myristoyl-ACP -> kdo2-lipid a + ACP in the cytosol. Endotoxin Synthesis (myristoyl transferase) (EC 2.3.1.-), no gene assigned.
- H2O + UDP-2,3-bis(3-hydroxytetradecanoyl)glucosamine -> 2 H+ + UMP + Lipid X in the cytosol. UDP-2,3-bis[(3R)-3-hydroxymyristoyl]-alpha-D-glucosamine 2,3-bis[(3R)-3-hydroxymyristoyl]-beta-D-glucosaminyl 1-phosphate phosphohydrolase (EC 3.6.1.54), no gene assigned.
- Sedoheptulose7-phosphate -> D-Glycero-D-manno-heptose7-phosphate in the cytosol. D-glycero-beta-D-manno-heptose-7-phosphate aldose-ketose-isomerase (EC 5.3.1.28), no gene assigned.
- ATP + D-Glycero-D-manno-heptose7-phosphate -> ADP + H+ + D-Glycero-D-manno-heptose1-7-bisphosphate in the cytosol. ATP:D-glycero-beta-D-manno-heptose 7-phosphate 1-phosphotransferase (EC 2.7.1.167), no gene assigned.
- H2O + D-Glycero-D-manno-heptose1-7-bisphosphate -> Phosphate + D-Glycero-D-manno-heptose1-phosphate in the cytosol. D-glycero-beta-D-manno-heptose 1,7-bisphosphate 7-phosphohydrolase (EC 3.1.3.82), no gene assigned.
- ATP + D-Glycero-D-manno-heptose1-phosphate -> PPi + ADP-D-glycero-D-manno-heptose in the cytosol. ATP:D-glycero-beta-D-manno-heptose 1-phosphate adenylyltransferase (EC 2.7.7.70), no gene assigned.
- ADP-D-glycero-D-manno-heptose -> ADP-L-glycero-D-manno-heptose in the cytosol. ADP-D-glycero-D-manno-heptose 6-epimerase (EC 5.1.3.20), no gene assigned.
- H2O + Phosphoenolpyruvate + D-Arabinose5-phosphate -> Phosphate + 3-Deoxy-D-manno-octulosonate8-phosphate in the cytosol. phosphoenolpyruvate:D-arabinose-5-phosphate C-(1-carboxyvinyl)transferase (phosphate-hydrolysing, 2-carboxy-2-oxoethyl-forming) (EC 2.5.1.55, 4.1.2.16), no gene assigned.
- H2O + 3-Deoxy-D-manno-octulosonate8-phosphate -> Phosphate + KDO in the cytosol. 3-Deoxy-D-manno-octulosonate-8-phosphate 8-phosphohydrolase (EC 3.1.3.45), no gene assigned.
- CTP + KDO -> PPi + H+ + CMP-KDO in the cytosol. CTP:3-deoxy-D-manno-octulosonate cytidylyltransferase (EC 2.7.7.38), no gene assigned.

Subsystem: Lipopolysaccharide biosynthesis